Neuroactive ligand-receptor interaction - Psittacula echo (Mauritius parakeet)
KEGG pathway pech04080
Organism: Psittacula echo (Mauritius parakeet) (Eukaryotes > Animals > Birds > Psittaciformes)
Projected from a reference pathway through KEGG orthologs, so not all of it need apply to this organism.
Only part of this genome's gene assignments is listed here.
Class: Environmental Information Processing > Signaling molecules and interaction

Interactions and regulation (reference wiring, genes placed by orthology):
- L-Adrenaline/L-Noradrenaline activates ADRA1B group (ADRA1B, ADRA1D, ADRA2B, ADRA2C).
- Dopamine activates DRD4.
- F2/LOC308218765/LOC308218766 activates F2RL3.
- Anandamide/2-Arachidonoylglycerol activates CNR1.
- 2-Acetyl-1-alkyl-sn-glycero-3-phosphocholine activates PTAFR.
- CRH activates CRHR2.
- N-Acetylaspartylglutamate activates GRIN2A/GRIN2C.
- 4-Aminobutanoate activates LOC308224829.
- Acetylcholine activates CHRFAM7A/CHRND/LOC308231889.
- Serotonin activates HTR1F group (HTR1F, HTR1B, HTR1E, HTR1D, HTR1A, HTR5A, HTR6).
- Histamine activates HRH1 group (HRH1, HRH3, LOC308217604, LOC308217607, LOC308231904).
- GCG activates GLP2R.
- ATP/UTP/ADP activates P2RX5.
- L-Glutamate activates GRIA2 group (GRIA2, GRIA3, GRIA4, GRIK1, GRIK3, GRIK4, GRIN2A, GRIN2C).
- L-Aspartate activates GRIA2 group.
- L-Cysteate activates GRIA2 group.
- L-Homocysteic acid activates GRIA2 group.
- APELA activates APLNR.
- 1-Acyl-sn-glycerol 3-phosphate activates LPAR2.
- Glycine activates GLRA3.
- beta-Alanine activates GLRA3.
- Taurine activates GLRA3.
- N-Arachidonyldopamine activates TRPV1.
- C3 activates C3AR1.
- Morphine activates OPRM1.
- Endomorphin-1/Endomorphin-2 activates OPRM1.
- Sphingosine 1-phosphate/Sphinganine 1-phosphate activates S1PR2.
- N-Oleoyldopamine activates TRPV1.
- Anandamide activates TRPV1.
- Palmitoylethanolamide activates TRPV1.
- Prostaglandin F2alpha activates PTGFR.
- Thromboxane A2 activates TBXA2R.
- L-Glutamate/L-Aspartate/L-Cysteate activates GRM3/GRM5/LOC308230844.
- Triiodothyronine/Thyroxine activates THRB.
- Adenosine activates ADORA2A.
- ATP/UTP/ADP activates P2RY2.
- 4-Aminobutanoate activates GPR156.

Genes:
- LOC308218765 (308218765): trypsin [K01312; EC 3.4.21.4]
- LOC308218766 (308218766): trypsin [K01312; EC 3.4.21.4]
- F2 (308221122): coagulation factor II (thrombin) [K01313; EC 3.4.21.5]
- BDKRB2 (308221235): bradykinin receptor B2 [K03916]
- C3 (308231076): complement component 3 [K03990]
- C3AR1 (308222676): C3a anaphylatoxin chemotactic receptor [K04009]
- ADRA1B (308226064): adrenergic receptor alpha-1B [K04136]
- ADRA1D (308218841): adrenergic receptor alpha-1D [K04137]
- ADRA2B (308230118): adrenergic receptor alpha-2B [K04139]
- ADRA2C (308224436): adrenergic receptor alpha-2C [K04140]
- DRD4 (308221848): dopamine receptor D4 [K04147]
- HRH1 (308225183): histamine receptor H1 [K04149]
- LOC308217604 (308217604): histamine receptor H3 [K04151]
- LOC308217607 (308217607): histamine receptor H3 [K04151]
- HRH3 (308226436): histamine receptor H3 [K04151]
- LOC308231904 (308231904): histamine receptor H3 [K04151]
- HTR1F (308219213): 5-hydroxytryptamine receptor 1 [K04153]
- HTR1B (308219781): 5-hydroxytryptamine receptor 1 [K04153]
- HTR1E (308220369): 5-hydroxytryptamine receptor 1 [K04153]
- HTR1D (308228801): 5-hydroxytryptamine receptor 1 [K04153]
- HTR1A (308231737): 5-hydroxytryptamine receptor 1 [K04153]
- HTR5A (308217283): 5-hydroxytryptamine receptor 5 [K04161]
- HTR6 (308227992): 5-hydroxytryptamine receptor 6 [K04162]
- AGTR1 (308224188): angiotensin II receptor type 1 [K04166]
- APLNR (308221992): apelin receptor [K04174]
- MC4R (308217773): melanocortin 4 receptor [K04202]
- NTSR1 (308226408): neurotensin receptor 1 [K04211]
- OPRM1 (308219774): mu-type opioid receptor [K04215]
- SSTR2 (308227154): somatostatin receptor 2 [K04218]
- AVPR1B (308229092): arginine vasopressin receptor 1B [K04227]
- OXTR (308225082): oxytocin receptor [K04229]
- F2RL3 (308229754): coagulation factor II (thrombin) receptor-like 3 [K04236]
- LHCGR (308219701): lutropin-choriogonadotropic hormone receptor [K04248]
- PTGFR (308223809): prostaglandin F receptor [K04262]
- TBXA2R (308229728): thromboxane A2 receptor [K04264]
- ADORA2A (308226822): adenosine receptor A2a [K04266]
- P2RY2 (308219080): P2Y purinoceptor 2 [K04269]
- CNR1 (308220259): cannabinoid receptor 1 [K04277]
- PTAFR (308228834): platelet-activating factor receptor [K04279]
- LOC308225407 (308225407): gonadotropin-releasing hormone receptor [K04280]
- LOC308225690 (308225690): gonadotropin-releasing hormone receptor [K04280]
- TRHR (308217032): thyrotropin-releasing hormone receptor [K04282]
- LPAR2 (308231057): lysophosphatidic acid receptor 2 [K04291]
- S1PR2 (308231047): sphingosine 1-phosphate receptor 2 [K04292]
- CRHR2 (308217186): corticotropin releasing hormone receptor 2 [K04579]
- GLP2R (308227201): glucagon-like peptide 2 receptor [K04582]
- GRM5 (308219371): metabotropic glutamate receptor 5 [K04604]
- GRM3 (308223766): metabotropic glutamate receptor 3 [K04606]
- LOC308230844 (308230844): metabotropic glutamate receptor 6 [K04608]
- GPR156 (308219317): gamma-aminobutyric acid type B receptor-like [K04617]
- CHRFAM7A (308225423): nicotinic acetylcholine receptor alpha-7 [K04809]
- LOC308231889 (308231889): nicotinic acetylcholine receptor alpha-7 [K04809]
- CHRND (308224247): nicotinic acetylcholine receptor delta [K04816]
- GHR (308231854): growth hormone receptor [K05080]
- PRLR (308232185): prolactin receptor [K05081]
- LOC308224829 (308224829): gamma-aminobutyric acid receptor subunit theta [K05192]
- GLRA3 (308222569): glycine receptor alpha-3 [K05195]
- GRIA2 (308219411): glutamate receptor 2 [K05198]
- GRIA3 (308224593): glutamate receptor 3 [K05199]
- GRIA4 (308218646): glutamate receptor 4 [K05200]
- GRIK1 (308218316): glutamate receptor, ionotropic kainate 1 [K05201]
- GRIK3 (308228748): glutamate receptor, ionotropic kainate 3 [K05203]
- GRIK4 (308228302): glutamate receptor, ionotropic kainate 4 [K05204]
- GRIN2A (308221731): glutamate receptor ionotropic, NMDA 2A [K05209]
- GRIN2C (308227145): glutamate receptor ionotropic, NMDA 2C [K05211]
- P2RX5 (308227446): P2X purinoceptor 5 [K05219]
- TRPV1 (308227389): transient receptor potential cation channel subfamily V member 1 [K05222]
- CRH (308218021): corticotropin-releasing hormone [K05256]
- GCG (308223360): glucagon [K05259]
- THRB (308217959): thyroid hormone receptor beta [K08362]
- APELA (308229013): apelin receptor early endogenous ligand [K25355]
